Lipoate biosynthesis in Prescottella equi DSSKP-R-001

Genome GCF_003013675.1 (Actinomycetota); 3 of 3 orthologous groups present.

- LipA, Lipoate synthase (COG0320; EC 2.8.1.8): C7H75_RS15010 (WP_013416407.1, 338 aa)
  [[Fe-S] cluster scaffold protein carrying a second [4Fe-4S](2+) cluster] + N(6)-octanoyl-L-lysyl-[protein] + 2 oxidized [2Fe-2S]-[ferredoxin] + 2 S-adenosyl-L-methionine + 4 H(+) = [[Fe-S] cluster scaffold protein] + N(6)-[(R)-dihydrolipoyl]-L-lysyl-[protein] + 4 Fe(3+) + 2 hydrogen sulfide + 2 5'-deoxyadenosine + 2 L-methionine + 2 reduced [2Fe-2S]-[ferredoxin]
- LipB, Lipoate-protein ligase B (COG0321; EC 2.3.1.181): C7H75_RS15005 (WP_106851535.1, 257 aa)
  octanoyl-[ACP] + L-lysyl-[protein] = N(6)-octanoyl-L-lysyl-[protein] + holo-[ACP] + H(+)
- LplA, Lipoate-protein ligase A (COG0095; EC 6.3.1.20): C7H75_RS13065 (WP_022596087.1, 349 aa)
  L-lysyl-[lipoyl-carrier protein] + (R)-lipoate + ATP = N(6)-[(R)-lipoyl]-L-lysyl-[lipoyl-carrier protein] + AMP + diphosphate + H(+)
